# Protein translocation > nucleus > nucleocytoplasmic transport > nuclear pore complex (NPC) > central subcomplex > nucleoporin (NUP54)

Organism: Brassica oleracea
Source: MapMan bin assignment (PLAZA 5.0)

Genes assigned to this bin (1):
- BolC3t19647H

Identifier: 23.5.1.1.6.4
Parent bin: Protein translocation > nucleus > nucleocytoplasmic transport > nuclear pore complex (NPC) > central subcomplex
